Organism: Setaria viridis
Source: MapMan bin assignment (PLAZA 5.0)

Genes assigned to this bin (3):
- LOC117858062 (lysophospholipid acyltransferase LPEAT1)
- LOC117847493 (lysophospholipid acyltransferase LPEAT1)
- LOC117852068 (lysophospholipid acyltransferase LPEAT2)

MapMan bin: Lipid metabolism > glycerolipid biosynthesis > phosphatidylethanolamine > lyso-phosphatidylethanolamine acyltransferase (LPEAT)
Identifier: 5.2.4.4
Parent bin: Lipid metabolism > glycerolipid biosynthesis > phosphatidylethanolamine
